A KEGG organism pathway
Organism: Xiphophorus maculatus (southern platyfish) (Eukaryotes > Animals > Fishes > other Teleostei)
Projected from a reference pathway through KEGG orthologs, so not all of it need apply to this organism.

Interactions and regulation (reference wiring, genes placed by orthology)
- Key: -> activation, -| inhibition, => induced expression, =| repressed expression, --- binding, -+- dissociation, ..> indirect effect, -/- lost interaction, ... state change.
- 102227130 [CDH1] group (102227130 [CDH1], 102227391 [CDH1], 102227779 [CDH1], si:busm1-71b9.3, 102235778 [CDH1], 111606709 [CDH1], 111606710 [CDH1]) -> ctnnb1/102234936 [CTNNB1]
- ctnnb1/102234936 [CTNNB1] is linked to ctnna1/ctnna2 and arhgap10 (relation type not given)
- arhgap10 -> actb2/102218394 [ACTB_G1]/102236272 [ACTB_G1]
- cbl/102233950 [CBL] ubiquitinates met
- met phosphorylates gab1/102218636 [GAB1]
- gab1/102218636 [GAB1] -> pik3r2 group (pik3r2, pik3r1, pik3r3b, pik3cb, pik3cd, 102233436 [PIK3R1_2_3], 102235425 [PIK3R1_2_3], 102236577 [PIK3R1_2_3], 102218230 [PIK3CA_B_D], 102225882 [PIK3CA_B_D], 102226157 [PIK3CA_B_D]); crkl/crk/102218757 [CRK]
- pik3r2 group -> cdc42l group (cdc42l, 102223132 [CDC42], 102225189 [CDC42], 102226130 [CDC42])
- cdc42l group -> waslb/wasla/si:dkey-197j19.6
- waslb/wasla/si:dkey-197j19.6 -> actr2 group (actr2, actr3b, arpc5b, arpc4l, arpc4, arpc3, arpc1a, arpc1b, arpc2, zgc:101810, 102223384 [ACTR3], 102224211 [ACTR3], 102221449 [ARPC5], zgc:86896)
- actr2 group -> actb2/102218394 [ACTB_G1]/102236272 [ACTB_G1]
- crkl/crk/102218757 [CRK] -> dock1
- dock1 -> 102216748 [RAC1] group (102216748 [RAC1], 102217008 [RAC1], 102217124 [RAC1], 102218748 [RAC1], 102226330 [RAC1])
- 102216748 [RAC1] group -> wasf1/wasf2
- wasf1/wasf2 -> actr2 group
- src/102227098 [SRC] -> cttn/hcls1; ptk2aa/102223109 [PTK2]
- cttn/hcls1 -> dnm3a group (dnm3a, dnm2b, dnm3b, dnm1a, dnm2a)
- ptk2aa/102223109 [PTK2] -> bcar1
- bcar1 phosphorylates 102237725 [PXN]
- 102237725 [PXN] -> actb2/102218394 [ACTB_G1]/102236272 [ACTB_G1]
- fn1a -> itga5/itgb1a/102234716 [ITGA5]
- itga5/itgb1a/102234716 [ITGA5] -> ilk
- ilk phosphorylates 102237725 [PXN]
- arhgef26 -> rhogb/102227222 [RHOG]/102227484 [RHOG]
- rhogb/102227222 [RHOG]/102227484 [RHOG] -> elmo1/elmo2/elmo3
- elmo1/elmo2/elmo3 -> dock1
- rhoab group (rhoab, 102222710 [RHOA], 102229174 [RHOA], 102233685 [RHOA], 102234531 [RHOA]) -> actb2/102218394 [ACTB_G1]/102236272 [ACTB_G1]
- vcl/102222474 [VCL] -> actb2/102218394 [ACTB_G1]/102236272 [ACTB_G1]

Genes
- 102218230: phosphatidylinositol 4,5-bisphosphate 3-kinase catalytic subunit alpha isoform-like [K00922; EC 2.7.1.153]
- 102225882: phosphatidylinositol 4,5-bisphosphate 3-kinase catalytic subunit alpha isoform [K00922; EC 2.7.1.153]
- 102226157: phosphatidylinositol 4,5-bisphosphate 3-kinase catalytic subunit alpha isoform-like [K00922; EC 2.7.1.153]
- pik3cb (102230257): phosphatidylinositol 4,5-bisphosphate 3-kinase catalytic subunit beta isoform [K00922; EC 2.7.1.153]
- pik3cd (102231707): phosphatidylinositol 4,5-bisphosphate 3-kinase catalytic subunit delta isoform isoform X1 [K00922; EC 2.7.1.153]
- dnm3a (102221184): dynamin-3 isoform X1 [K01528; EC 3.6.5.5]
- dnm2b (102223910): dynamin-2-like isoform X1 [K01528, K23484; EC 3.6.5.5, 3.6.5.5]
- dnm3b (102231625): dynamin-3-like [K01528; EC 3.6.5.5]
- dnm1a (102234959): dynamin-1 isoform X6 [K01528; EC 3.6.5.5]
- ctnnb1 (102233058): catenin beta-1 [K02105]
- 102234936: catenin beta-1-like [K02105]
- pik3r2 (102216436): phosphatidylinositol 3-kinase regulatory subunit gamma isoform X1 [K02649]
- pik3r1 (102216923): phosphatidylinositol 3-kinase regulatory subunit alpha isoform X1 [K02649]
- pik3r3b (102226265): phosphatidylinositol 3-kinase regulatory subunit gamma isoform X2 [K02649]
- 102233436: phosphatidylinositol 3-kinase regulatory subunit gamma-like isoform X1 [K02649]
- 102235425: phosphatidylinositol 3-kinase regulatory subunit alpha-like isoform X1 [K02649]
- 102236577: phosphatidylinositol 3-kinase regulatory subunit gamma-like isoform X1 [K02649]
- 102216748: ras-related C3 botulinum toxin substrate 1-like [K04392]
- 102217008: ras-related C3 botulinum toxin substrate 1-like [K04392]
- 102217124: ras-related C3 botulinum toxin substrate 1-like [K04392]
- 102218748: ras-related C3 botulinum toxin substrate 1-like [K04392]
- 102226330: ras-related C3 botulinum toxin substrate 1 [K04392]
- 102223132: cell division control protein 42 homolog [K04393]
- 102225189: cell division control protein 42 homolog isoform X1 [K04393]
- 102226130: cell division control protein 42 homolog [K04393]
- cdc42l (102236058): cell division control protein 42 homolog [K04393]
- 102218757: C-crk adapter molecule crk [K04438]
- crkl (102219651): C-crk adapter molecule crk [K04438]
- crk (102236416): C-crk adapter molecule crk [K04438]
- 102222710: transforming protein RhoA [K04513]
- rhoab (102225527): rho-related GTP-binding protein RhoA-B-like [K04513]
- 102229174: rho-related GTP-binding protein RhoA-D [K04513]
- 102233685: transforming protein RhoA-like [K04513]
- 102234531: rho-related GTP-binding protein RhoA-C [K04513]
- clta (102234451): clathrin light chain A isoform X1 [K04644]
- cltb (102234586): clathrin light chain B isoform X1 [K04645]
- cltcl1 (102221526): clathrin heavy chain 2 isoform X1 [K04646]
- cltca (102226183): clathrin heavy chain 1 isoform X2 [K04646]
- 102226519: clathrin heavy chain 1 isoform X1 [K04646]
- 102233950: E3 ubiquitin-protein ligase CBL-like [K04707; EC 2.3.2.27]
- cbl (102234614): E3 ubiquitin-protein ligase CBL isoform X1 [K04707; EC 2.3.2.27]
- met (102219516): hepatocyte growth factor receptor isoform X1 [K05099; EC 2.7.10.1]
- 102227130: B-cadherin-like [K05689]
- 102227391: cadherin-1-like [K05689]
- 102227779: B-cadherin-like isoform X1 [K05689]
- si:busm1-71b9.3 (102232938): blastomere cadherin-like isoform X1 [K05689]
- 102235778: cadherin-1-like isoform X1 [K05689]
- 111606709: B-cadherin-like [K05689]
- 111606710: B-cadherin-like [K05689]
- ctnna1 (102216375): catenin alpha-1 [K05691]
- ctnna2 (102222206): catenin alpha-2 [K05691]
- 102218394: actin, cytoplasmic 2 [K05692]
- actb2 (102222885): actin, cytoplasmic 1 [K05692]
- 102236272: actin, cytoplasmic 3-like [K05692]
- 102222474: vinculin-like isoform X7 [K05700]
- vcl (102228164): vinculin [K05700]
- 102227098: proto-oncogene tyrosine-protein kinase Src isoform X1 [K05704; EC 2.7.10.2]
- src (102227197): proto-oncogene tyrosine-protein kinase Src isoform X4 [K05704; EC 2.7.10.2]
- fn1a (102230011): fibronectin-like [K05717]
- itgb1a (102223796): integrin beta-1 isoform X2 [K05719]
- 102223109: focal adhesion kinase 1-like isoform X15 [K05725; EC 2.7.10.2]
- ptk2aa (102233733): focal adhesion kinase 1 isoform X8 [K05725; EC 2.7.10.2]
- bcar1 (102230743): breast cancer anti-estrogen resistance 1 [K05726]
- wasf2 (102217914): wiskott-Aldrich syndrome protein family member 2 [K05748]
- wasf1 (102236940): wiskott-Aldrich syndrome protein family member 1 isoform X2 [K05753]
- 102221449: actin-related protein 2/3 complex subunit 5-like [K05754]
- arpc5b (102228457): actin-related protein 2/3 complex subunit 5 [K05754]
- arpc4l (102227255): actin-related protein 2/3 complex subunit 4 [K05755]
- arpc4 (102230269): actin-related protein 2/3 complex subunit 4-like [K05755]
- arpc3 (102227047): actin-related protein 2/3 complex subunit 3 [K05756]
- zgc:86896 (102219367): actin-related protein 2/3 complex subunit 1A-like isoform X1 [K05757]
- arpc1a (102228495): actin-related protein 2/3 complex subunit 1A [K05757]
- arpc1b (102228761): actin-related protein 2/3 complex subunit 1B-like [K05757]
- arpc2 (102218741): actin-related protein 2/3 complex subunit 2 [K05758]
- 102237725: verprolin-like isoform X1 [K05760]
- cttn (102219255): src substrate cortactin isoform X2 [K06106]
- hcls1 (102227028): src substrate cortactin-like [K06106]
- ilk (102225759): integrin-linked protein kinase [K06272; EC 2.7.11.1]
- ilk (102231522): integrin-linked protein kinase-like [K06272; EC 2.7.11.1]
- cav1 (102217707): caveolin-1 [K06278]
- shc1 (102228847): SHC-transforming protein 1 [K06279]
- itga5 (102222515): integrin alpha-5 [K06484]
- 102234716: integrin alpha-5-like [K06484]
- rhogb (102223754): rho-related GTP-binding protein RhoG-like [K07863]
- 102227222: rho-related GTP-binding protein RhoG-like [K07863]
- 102227484: rho-related GTP-binding protein RhoG-like [K07863]
- 102218636: GRB2-associated-binding protein 1-like isoform X1 [K09593]
- gab1 (102230629): GRB2-associated-binding protein 1 isoform X1 [K09593]
- elmo1 (102236635): engulfment and cell motility protein 1 isoform X3 [K12366]
- cav4a (102219207): caveolin-2-like [K12958]
- cav4b (102223913): caveolin-2-like [K12958]
- 102225266: caveolin-2-like [K12958]
- cav2 (102233295): caveolin-2 isoform X2 [K12958]
- cav3 (102227510): caveolin-3 [K12959]
- dock1 (102229035): dedicator of cytokinesis protein 1 isoform X1 [K13708]
- mad2l2 (102227001): mitotic spindle assembly checkpoint protein MAD2B [K13728]
- arhgap10 (102217709): rho GTPase-activating protein 10 [K13736]
- cd2ap (106700228): CD2-associated protein isoform X1 [K13738]
- arhgef26 (102238387): rho guanine nucleotide exchange factor 26 [K13744]
- 102219068: neuronal-specific septin-3-like isoform X1 [K16938]
- septin12 (102228866): uncharacterized protein LOC102228866 isoform X1 [K16938]
- 102233741: neuronal-specific septin-3-like isoform X1 [K16938]
- sept3 (102236096): neuronal-specific septin-3-like [K16938]
- septin6 (102217759): septin-6 isoform X2 [K16939]
- 102222833: septin-8-A isoform X2 [K16939]
- septin8a (102222956): septin-8-A isoform X1 [K16939]
- zgc:63587 (102226877): septin-2 [K16942]
- septin2 (102231585): septin-2B isoform X1 [K16942]
- zgc:101810 (102216726): actin-related protein 2-like [K17260]
- actr2 (102231009): actin-related protein 2 [K17260]
- shc2 (102216631): SHC-transforming protein 2 [K17447]
- shc3 (102217649): SHC-transforming protein 3 [K17448]
- shc4 (102222349): SHC-transforming protein 4 [K17449]
- 102223384: actin-related protein 3 [K18584]
- 102224211: actin-related protein 3 [K18584]
- actr3b (102238087): actin-related protein 3B isoform X1 [K18584]
- elmo2 (102218110): engulfment and cell motility protein 2 isoform X1 [K18985]
- elmo3 (102232069): engulfment and cell motility protein 3 [K19241]
- dnm2a (102231683): dynamin-2 isoform X3 [K23484; EC 3.6.5.5]
- waslb (102221167): neural Wiskott-Aldrich syndrome protein isoform X1 [K23612]
- si:dkey-197j19.6 (102228105): wiskott-Aldrich syndrome protein-like [K23612]
- wasla (102228862): neural Wiskott-Aldrich syndrome protein isoform X1 [K23612]

Name of this pathway: Bacterial invasion of epithelial cells - Xiphophorus maculatus (southern platyfish)
KEGG pathway xma05100
Class: Human Diseases > Infectious disease: bacterial
